Lipid metabolism > fatty acid biosynthesis > plastidial fatty acid synthase (ptFAS) system
Zoysia japonica ssp. nagirizaki, MapMan bin assignment (PLAZA 5.0)

Identifier: 5.1.4
Parent bin: Lipid metabolism > fatty acid biosynthesis
Child terms with annotated genes: Lipid metabolism > fatty acid biosynthesis > plastidial fatty acid synthase (ptFAS) system > acyl carrier protein (ptACP) (7); Lipid metabolism > fatty acid biosynthesis > plastidial fatty acid synthase (ptFAS) system > ketoacyl-ACP synthase (ptKAS) activities (5); Lipid metabolism > fatty acid biosynthesis > plastidial fatty acid synthase (ptFAS) system > hydroxyacyl-ACP dehydratase (ptHD) (2); Lipid metabolism > fatty acid biosynthesis > plastidial fatty acid synthase (ptFAS) system > enoyl-ACP reductase (ER) (2); Lipid metabolism > fatty acid biosynthesis > plastidial fatty acid synthase (ptFAS) system > elongation of exogenous fatty acid chains (1)

Lipid metabolism > fatty acid biosynthesis > plastidial fatty acid synthase (ptFAS) system > acyl carrier protein (ptACP) (7):
Zjn_sc00013.1.g10440.1.sm.mkhc Zjn_sc00015.1.g07500.1.sm.mkhc Zjn_sc00078.1.g02760.1.sm.mkhc Zjn_sc00087.1.g01390.1.sm.mk Zjn_sc00113.1.g00760.1.sm.mkhc Zjn_sc00122.1.g00220.1.sm.mkhc Zjn_sc05218.1.g00010.1.sm.mkhc

Lipid metabolism > fatty acid biosynthesis > plastidial fatty acid synthase (ptFAS) system > ketoacyl-ACP synthase (ptKAS) activities (5):
- Zjn_sc00004.1.g01170.1.sm.mkhc
- Zjn_sc00044.1.g01800.1.am.mkhc
- Zjn_sc00023.1.g04410.1.am.mkhc
- Zjn_sc00049.1.g02960.1.sm.mkhc
- Zjn_sc00004.1.g11590.1.am.mkhc

Lipid metabolism > fatty acid biosynthesis > plastidial fatty acid synthase (ptFAS) system > hydroxyacyl-ACP dehydratase (ptHD) (2):
- Zjn_sc00012.1.g05080.1.am.mkhc
- Zjn_sc00183.1.g00180.1.sm.mkhc

Lipid metabolism > fatty acid biosynthesis > plastidial fatty acid synthase (ptFAS) system > enoyl-ACP reductase (ER) (2):
- Zjn_sc00035.1.g00500.1.am.mk
- Zjn_sc00095.1.g00480.1.sm.mkhc

Lipid metabolism > fatty acid biosynthesis > plastidial fatty acid synthase (ptFAS) system > elongation of exogenous fatty acid chains (1):
Zjn_sc00013.1.g09870.1.am.mkhc
